L-phenylalanine biosynthesis in Paenibacillus validus

Class: Amino-acid biosynthesis. Proteins placed by automatic annotation (unreviewed entries).

Sub-pathway: phenylpyruvate from prephenate
Step 1 of 1: prephenate dehydratase (EC 4.2.1.51). Genes: pheA (GNP93_00515, A0A7X2Z6A8)
  prephenate + H(+) = 3-phenylpyruvate + CO2 + H2O [RHEA:21648]
